Organism: Agrilus planipennis. Proteins placed by automatic annotation (unreviewed entries).

Member: prostaglandin-E synthase (EC 5.3.99.3). Genes: LOC108733343 (A0A1W4W787)
  prostaglandin H2 = prostaglandin E2 [RHEA:12893]
  prostaglandin H2 = (12S)-hydroxy-(5Z,8E,10E)-heptadecatrienoate + malonaldehyde [RHEA:48644]

Pathway: prostaglandin biosynthesis (lipid metabolism) in Agrilus planipennis.
